L-serine biosynthesis in Staphylococcus aureus subsp. aureus USA300

Class: Amino-acid biosynthesis. Proteins placed by automatic annotation (unreviewed entries).

Sub-pathway: L-serine from 3-phospho-D-glycerate
Step 1 of 3: phosphoglycerate dehydrogenase (EC 1.1.1.95); 2-oxoglutarate reductase (EC 1.1.1.399). Genes: serA (SAUSA300_1670, A0A0H2XEW3)
  (2R)-3-phosphoglycerate + NAD(+) = 3-phosphooxypyruvate + NADH + H(+) [RHEA:12641]
  (R)-2-hydroxyglutarate + NAD(+) = 2-oxoglutarate + NADH + H(+) [RHEA:49612]
